Fatty acid biosynthesis in Thioalkalivibrio sp. (strain K90mix)
Subsystem of Path2Models BMID000000141553, a genome-scale metabolic model of Thioalkalivibrio sp. (strain K90mix). It holds 44 reactions and 14 genes.
The model assigns no subsystems; reactions are grouped by the KEGG pathway of their KEGG reaction, so a group may be only a fragment of its pathway. Arrows are two-way because the pipeline did not curate directions.

- H(+) + NADH(2-) + (2E)-Octadecenoyl-[acp] ⇌ Octadecanoyl-[acyl-carrier protein] + NAD(+) in the intracellular. R07765 (EC 1.3.1.93), encoded by TK90_0598.
- H(+) + NADH(2-) + trans-Hexadec-2-enoyl-[acp] ⇌ NAD(+) + palmitoyl-[acyl-carrier protein] in the intracellular. Hexadecanoyl-[acyl-carrier protein]:malonyl-CoA C-acyltransferase(decarboxylating, oxoacyl- and enoyl-reducing) (EC 1.3.1.9, 2.3.1.86), encoded by TK90_0598.
- CO(2) + 3-Oxostearoyl-[acp] + holo-[acyl-carrier protein] ⇌ carboxyacetyl-[acyl-carrier protein] + palmitoyl-[acyl-carrier protein] in the intracellular. R07762 (EC 2.3.1.179, 2.3.1.199, 2.3.1.41), encoded by TK90_1257 or TK90_0475.
- H(+) + trans-Hexadec-2-enoyl-[acp] + NADPH ⇌ NADP(+) + palmitoyl-[acyl-carrier protein] in the intracellular. Hexadecanoyl-[acyl-carrier protein:malonyl-CoA C-acyltransferase(decarboxylating, oxoacyl- and enoyl-reducing and thioester-hydrolysing) (EC 1.3.1.10, 2.3.1.85), encoded by TK90_0598.
- H(+) + 3-Oxostearoyl-[acp] + NADPH ⇌ 3-Hydroxyoctadecanoyl-[acp] + NADP(+) in the intracellular. R07763 (EC 1.1.1.100), encoded by TK90_0472 or TK90_1259.
- H2O + (2E)-Octadecenoyl-[acp] ⇌ 3-Hydroxyoctadecanoyl-[acp] in the intracellular. R07764 (EC 4.2.1.134), encoded by TK90_1486.
- H(+) + 3-oxopalmitoyl-[acyl-carrier protein] + NADPH ⇌ (3R)-3-Hydroxypalmitoyl-[acyl-carrier protein] + NADP(+) in the intracellular. (3R)-3-Hydroxypalmitoyl-[acyl-carrier-protein]:NADP+ oxidoreductase (EC 1.1.1.100, 2.3.1.85, 2.3.1.86), encoded by TK90_0472 or TK90_1259.
- H2O + trans-Hexadec-2-enoyl-[acp] ⇌ (3R)-3-Hydroxypalmitoyl-[acyl-carrier protein] in the intracellular. (3R)-3-Hydroxypalmitoyl-[acyl-carrier-protein] hydro-lyase (EC 2.3.1.85, 2.3.1.86, 4.2.1.59, 4.2.1.61), encoded by TK90_0744 or TK90_1486.
- H(+) + 3-Oxotetradecanoyl-[acp] + NADPH ⇌ (3R)-3-Hydroxytetradecanoyl-[acyl-carrier protein] + NADP(+) in the intracellular. (3R)-3-Hydroxytetradecanoyl-[acyl-carrier-protein]:NADP+ oxidoreductase (EC 1.1.1.100, 2.3.1.85, 2.3.1.86), encoded by TK90_0472 or TK90_1259.
- H2O + trans-Tetradec-2-enoyl-[acp] ⇌ (3R)-3-Hydroxytetradecanoyl-[acyl-carrier protein] in the intracellular. (3R)-3-Hydroxypalmitoyl-[acyl-carrier-protein] hydro-lyase (EC 2.3.1.85, 2.3.1.86, 4.2.1.59, 4.2.1.61), encoded by TK90_0744 or TK90_1486.
- H(+) + 3-Oxododecanoyl-[acp] + NADPH ⇌ (R)-3-Hydroxydodecanoyl-[acp] + NADP(+) in the intracellular. (3R)-3-Hydroxydodecanoyl-[acyl-carrier-protein]:NADP+ oxidoreductase (EC 1.1.1.100, 2.3.1.85, 2.3.1.86), encoded by TK90_0472 or TK90_1259.
- H2O + trans-Dodec-2-enoyl-[acp] ⇌ (R)-3-Hydroxydodecanoyl-[acp] in the intracellular. (3R)-3-Hydroxybutanoyl-[acyl-carrier-protein] hydro-lyase (EC 2.3.1.85, 2.3.1.86, 4.2.1.58, 4.2.1.59, 4.2.1.60, 4.2.1.61), encoded by TK90_0744 or TK90_1486.
- H(+) + 3-Oxodecanoyl-[acp] + NADPH ⇌ (3R)-3-Hydroxydecanoyl-[acyl-carrier protein] + NADP(+) in the intracellular. (3R)-3-Hydroxydecanoyl-[acyl-carrier-protein]:NADP+ oxidoreductase (EC 1.1.1.100, 2.3.1.85, 2.3.1.86), encoded by TK90_0472 or TK90_1259.
- H2O + trans-Dec-2-enoyl-[acp] ⇌ (3R)-3-Hydroxydecanoyl-[acyl-carrier protein] in the intracellular. (3R)-3-Hydroxybutanoyl-[acyl-carrier-protein] hydro-lyase (EC 2.3.1.85, 2.3.1.86, 4.2.1.58, 4.2.1.59, 4.2.1.60, 4.2.1.61), encoded by TK90_0744 or TK90_1486.
- H(+) + 3-Oxooctanoyl-[acp] + NADPH ⇌ (3R)-3-Hydroxyoctanoyl-[acyl-carrier protein] + NADP(+) in the intracellular. (3R)-3-Hydroxyoctanoyl-[acyl-carrier-protein]:NADP+ oxidoreductase (EC 1.1.1.100, 2.3.1.85, 2.3.1.86), encoded by TK90_0472 or TK90_1259.
- H2O + trans-Oct-2-enoyl-[acp] ⇌ (3R)-3-Hydroxyoctanoyl-[acyl-carrier protein] in the intracellular. (3R)-3-Hydroxybutanoyl-[acyl-carrier-protein] hydro-lyase (EC 2.3.1.85, 2.3.1.86, 4.2.1.58, 4.2.1.59, 4.2.1.61), encoded by TK90_0744 or TK90_1486.
- H(+) + 3-Oxohexanoyl-[acp] + NADPH ⇌ (R)-3-Hydroxyhexanoyl-[acp] + NADP(+) in the intracellular. (3R)-3-Hydroxyhexanoyl-[acyl-carrier-protein]:NADP+ oxidoreductase (EC 1.1.1.100, 2.3.1.85, 2.3.1.86), encoded by TK90_0472 or TK90_1259.
- H2O + trans-Hex-2-enoyl-[acp] ⇌ (R)-3-Hydroxyhexanoyl-[acp] in the intracellular. (3R)-3-Hydroxybutanoyl-[acyl-carrier-protein] hydro-lyase (EC 2.3.1.85, 2.3.1.86, 4.2.1.58, 4.2.1.59), encoded by TK90_0744 or TK90_1486.
- H(+) + acetoacetyl-[acyl-carrier protein] + NADPH ⇌ NADP(+) + (3R)-3-Hydroxybutanoyl-[acyl-carrier protein] in the intracellular. (3R)-3-Hydroxybutanoyl-[acyl-carrier protein]:NADP+ oxidoreductase (EC 1.1.1.100, 2.3.1.85, 2.3.1.86), encoded by TK90_0472 or TK90_1259.
- H2O + But-2-enoyl-[acyl-carrier protein] ⇌ (3R)-3-Hydroxybutanoyl-[acyl-carrier protein] in the intracellular. (3R)-3-Hydroxybutanoyl-[acyl-carrier-protein] hydro-lyase (EC 4.2.1.58, 4.2.1.59), encoded by TK90_0744 or TK90_1486.
- H(+) + trans-Tetradec-2-enoyl-[acp] + NADPH ⇌ NADP(+) + myristoyl-[acyl-carrier protein] in the intracellular. Tetradecanoyl-[acyl-carrier protein]:malonyl-CoA C-acyltransferase(decarboxylating, oxoacyl- and enoyl-reducing and thioester-hydrolysing) (EC 1.3.1.10, 2.3.1.85), encoded by TK90_0598.
- CO(2) + 3-oxopalmitoyl-[acyl-carrier protein] + holo-[acyl-carrier protein] ⇌ carboxyacetyl-[acyl-carrier protein] + myristoyl-[acyl-carrier protein] in the intracellular. Tetradecanoyl-[acyl-carrier protein]:malonyl-[acyl-carrier-protein] C-acyltransferase (decarboxylating) (EC 2.3.1.179, 2.3.1.180, 2.3.1.41, 2.3.1.85, 2.3.1.86), encoded by TK90_1257 or TK90_0475.
- acetyl-[acyl-carrier protein] + carboxyacetyl-[acyl-carrier protein] ⇌ acetoacetyl-[acyl-carrier protein] + CO(2) + holo-[acyl-carrier protein] in the intracellular. Acyl-[acyl-carrier-protein]:malonyl-[acyl-carrier-protein] C-acyltransferase (decarboxylating) (EC 2.3.1.179, 2.3.1.180, 2.3.1.41, 2.3.1.85, 2.3.1.86), encoded by TK90_1601 or TK90_0475 or TK90_1257.
- CoA + acetyl-[acyl-carrier protein] ⇌ acetyl-CoA(4-) + holo-[acyl-carrier protein] in the intracellular. acetyl-CoA:[acyl-carrier-protein] S-acetyltransferase (EC 2.3.1.179, 2.3.1.180, 2.3.1.38, 2.3.1.41, 2.3.1.85, 2.3.1.86), encoded by TK90_1601.
- CO(2) + 3-Oxotetradecanoyl-[acp] + holo-[acyl-carrier protein] ⇌ carboxyacetyl-[acyl-carrier protein] + a dodecanoyl-[acp] in the intracellular. dodecanoyl-[acyl-carrier-protein]:malonyl-[acyl-carrier-protein] C-acyltransferase (decarboxylating) (EC 2.3.1.179, 2.3.1.180, 2.3.1.41, 2.3.1.85, 2.3.1.86), encoded by TK90_1257 or TK90_0475.
- H(+) + NADH(2-) + trans-Dodec-2-enoyl-[acp] ⇌ a dodecanoyl-[acp] + NAD(+) in the intracellular. Dodecanoyl-[acyl-carrier protein]:malonyl-CoA C-acyltransferase(decarboxylating, oxoacyl- and enoyl-reducing) (EC 1.3.1.9, 2.3.1.86), encoded by TK90_0598.
- H(+) + trans-Dodec-2-enoyl-[acp] + NADPH ⇌ NADP(+) + a dodecanoyl-[acp] in the intracellular. Dodecanoyl-[acyl-carrier protein]: malonyl-CoA C-acyltransferase(decarboxylating, oxoacyl- and enoyl-reducing and thioester-hydrolysing) (EC 1.3.1.10, 2.3.1.85), encoded by TK90_0598.
- H2O + a dodecanoyl-[acp] ⇌ H(+) + laurate + holo-[acyl-carrier protein] in the intracellular. Dodecanoyl-[acyl-carrier-protein] hydrolase (EC 3.1.2.14, 3.1.2.21), no gene assigned.
- CO(2) + 3-Oxododecanoyl-[acp] + holo-[acyl-carrier protein] ⇌ decanoyl-[acyl-carrier protein] + carboxyacetyl-[acyl-carrier protein] in the intracellular. Decanoyl-[acyl-carrier protein]:malonyl-[acyl-carrier-protein] C-acyltransferase (decarboxylating) (EC 2.3.1.179, 2.3.1.180, 2.3.1.41, 2.3.1.85, 2.3.1.86), encoded by TK90_1257 or TK90_0475.
- H(+) + NADH(2-) + trans-Dec-2-enoyl-[acp] ⇌ decanoyl-[acyl-carrier protein] + NAD(+) in the intracellular. Decanoyl-[acyl-carrier protein]:malonyl-CoA C-acyltransferase(decarboxylating, oxoacyl- and enoyl-reducing) (EC 1.3.1.9, 2.3.1.86), encoded by TK90_0598.
- H(+) + trans-Dec-2-enoyl-[acp] + NADPH ⇌ decanoyl-[acyl-carrier protein] + NADP(+) in the intracellular. Decanoyl-[acyl-carrier protein]:malonyl-CoA C-acyltransferase(decarboxylating, oxoacyl- and enoyl-reducing and thioester-hydrolysing) (EC 1.3.1.10, 2.3.1.85), encoded by TK90_0598.
- H(+) + trans-Oct-2-enoyl-[acp] + NADPH ⇌ NADP(+) + octanoyl-[acyl-carrier protein] in the intracellular. Octanoyl-[acyl-carrier protein]:malonyl-CoA C-acyltransferase(decarboxylating, oxoacyl- and enoyl-reducing and thioester-hydrolysing) (EC 1.3.1.10, 2.3.1.85), encoded by TK90_0598.
- H(+) + trans-Hex-2-enoyl-[acp] + NADPH ⇌ Hexanoyl-[acp] + NADP(+) in the intracellular. Hexanoyl-[acyl-carrier protein]:oxoacyl- and enoyl-reducing and thioester-hydrolysing) (EC 1.3.1.10, 2.3.1.85), encoded by TK90_0598.
- CO(2) + 3-Oxooctanoyl-[acp] + holo-[acyl-carrier protein] ⇌ carboxyacetyl-[acyl-carrier protein] + Hexanoyl-[acp] in the intracellular. hexanoyl-[acyl-carrier protein]:malonyl-[acyl-carrier-protein] C-acyltransferase (decarboxylating) (EC 2.3.1.179, 2.3.1.180, 2.3.1.41, 2.3.1.85, 2.3.1.86), encoded by TK90_1257 or TK90_0475.
- H(+) + NADH(2-) + trans-Hex-2-enoyl-[acp] ⇌ Hexanoyl-[acp] + NAD(+) in the intracellular. Hexanoyl-[acyl-carrier protein]:malonyl-CoA C-acyltransferase(decarboxylating, oxoacyl- and enoyl-reducing) (EC 1.3.1.9, 2.3.1.86), encoded by TK90_0598.
- H(+) + NADH(2-) + trans-Tetradec-2-enoyl-[acp] ⇌ myristoyl-[acyl-carrier protein] + NAD(+) in the intracellular. Tetradecanoyl-[acyl-carrier protein]:malonyl-CoA C-acyltransferase(decarboxylating, oxoacyl- and enoyl-reducing) (EC 1.3.1.9, 2.3.1.86), encoded by TK90_0598.
- H(+) + NADH(2-) + trans-Oct-2-enoyl-[acp] ⇌ NAD(+) + octanoyl-[acyl-carrier protein] in the intracellular. Octanoyl-[acyl-carrier protein]:malonyl-CoA C-acyltransferase(decarboxylating, oxoacyl- and enoyl-reducing) (EC 1.3.1.9, 2.3.1.86), encoded by TK90_0598.
- H(+) + NADH(2-) + But-2-enoyl-[acyl-carrier protein] ⇌ Butyryl-[acp] + NAD(+) in the intracellular. Butyryl-[acyl-carrier protein]:malonyl-CoA C-acyltransferase(decarboxylating, oxoacyl- and enoyl-reducing) (EC 1.3.1.9, 2.3.1.86), encoded by TK90_0598.
- CO(2) + 3-Oxohexanoyl-[acp] + holo-[acyl-carrier protein] ⇌ carboxyacetyl-[acyl-carrier protein] + Butyryl-[acp] in the intracellular. butyryl-[acyl-carrier protein]:malonyl-[acyl-carrier-protein] C-acyltransferase (decarboxylating) (EC 2.3.1.179, 2.3.1.180, 2.3.1.41, 2.3.1.85, 2.3.1.86), encoded by TK90_1257 or TK90_0475.
- H(+) + But-2-enoyl-[acyl-carrier protein] + NADPH ⇌ Butyryl-[acp] + NADP(+) in the intracellular. Butyryl-[acyl-carrier protein]:malonyl-CoA C-acyltransferase(decarboxylating, oxoacyl- and enoyl-reducing and thioester-hydrolysing) (EC 1.3.1.10), encoded by TK90_0598.
- CO(2) + 3-Oxodecanoyl-[acp] + holo-[acyl-carrier protein] ⇌ carboxyacetyl-[acyl-carrier protein] + octanoyl-[acyl-carrier protein] in the intracellular. Octanoyl-[acyl-carrier protein]:malonyl-[acyl-carrier-protein] C-acyltransferase (decarboxylating) (EC 2.3.1.179, 2.3.1.180, 2.3.1.41, 2.3.1.85, 2.3.1.86), encoded by TK90_1257 or TK90_0475.
- CoA + carboxyacetyl-[acyl-carrier protein] ⇌ malonyl-CoA(5-) + holo-[acyl-carrier protein] in the intracellular. Malonyl-CoA:[acyl-carrier-protein] S-malonyltransferase (EC 2.3.1.0, 2.3.1.39, 2.3.1.85, 2.3.1.86), encoded by TK90_1260.
- H(+) + malonyl-CoA(5-) + ADP + phosphate ⇌ acetyl-CoA(4-) + ATP + bicarbonate in the intracellular. Acetyl-CoA:carbon-dioxide ligase (ADP-forming) (EC 6.4.1.2), encoded by TK90_1332 or TK90_1479 or TK90_2242 or TK90_2243.
- diphosphate(3-) + AMP + palmitoyl-CoA ⇌ palmitate + CoA + ATP in the intracellular. Palmitate:CoA ligase (AMP-forming) (EC 6.2.1.12, 6.2.1.3), encoded by TK90_0673.

Genes: TK90_0598, TK90_1486, TK90_1257, TK90_0475, TK90_0472, TK90_1259, TK90_1601, TK90_0744, TK90_1260, TK90_0673, TK90_1332, TK90_1479, TK90_2242, TK90_2243